Regulon: SapurV1A.0767s0090 targets
Species: Salix purpurea
Database: PlantRegMap
Method: promoter scan with the factor's binding motif, no further support

Genes with the motif in their promoter (872):
SapurV1A.0952s0090, SapurV1A.1065s0030, SapurV1A.0223s0020, SapurV1A.1028s0030, SapurV1A.0418s0010, SapurV1A.1737s0020, SapurV1A.0106s0410, SapurV1A.0447s0020, SapurV1A.0323s0170, SapurV1A.1378s0040, SapurV1A.0063s0220, SapurV1A.0732s0060, SapurV1A.0540s0120, SapurV1A.0113s0210, SapurV1A.3672s0010, SapurV1A.0294s0160, SapurV1A.0145s0440, SapurV1A.0027s0510, SapurV1A.0237s0210, SapurV1A.0015s0120, SapurV1A.0409s0020, SapurV1A.0764s0050, SapurV1A.0779s0090, SapurV1A.0464s0230, SapurV1A.1019s0010,
SapurV1A.0945s0060, SapurV1A.0012s0580, SapurV1A.0596s0040, SapurV1A.0321s0360, SapurV1A.0448s0040, SapurV1A.0711s0110, SapurV1A.0834s0040, SapurV1A.0493s0260, SapurV1A.0545s0080, SapurV1A.0711s0070, SapurV1A.0255s0250, SapurV1A.0030s0290, SapurV1A.0212s0040, SapurV1A.2454s0030, SapurV1A.4015s0010, SapurV1A.0038s0500, SapurV1A.0569s0110, SapurV1A.0358s0080, SapurV1A.2008s0030, SapurV1A.0838s0140, SapurV1A.0024s0800, SapurV1A.0948s0080, SapurV1A.3192s0020, SapurV1A.0973s0120, SapurV1A.0084s0230,
SapurV1A.1438s0060, SapurV1A.0583s0050, SapurV1A.1771s0030, SapurV1A.0016s0950, SapurV1A.3328s0020, SapurV1A.0360s0090, SapurV1A.2355s0030, SapurV1A.2749s0010, SapurV1A.0019s0330, SapurV1A.0166s0200, SapurV1A.0014s0220, SapurV1A.1129s0060, SapurV1A.0035s0120, SapurV1A.1571s0080, SapurV1A.0023s0130, SapurV1A.0430s0250, SapurV1A.4397s0010, SapurV1A.0108s0160, SapurV1A.0224s0230, SapurV1A.1247s0050, SapurV1A.0540s0090, SapurV1A.0101s0020, SapurV1A.0340s0180, SapurV1A.0120s0430, SapurV1A.3713s0010,
SapurV1A.0814s0160, SapurV1A.0040s0360, SapurV1A.1430s0020, SapurV1A.0163s0290, SapurV1A.0014s0960, SapurV1A.0119s0250, SapurV1A.1794s0010, SapurV1A.0862s0140, SapurV1A.3326s0010, SapurV1A.1564s0060, SapurV1A.0495s0030, SapurV1A.0575s0120, SapurV1A.0566s0220, SapurV1A.1809s0020, SapurV1A.0618s0170, SapurV1A.0561s0320, SapurV1A.1219s0030, SapurV1A.0577s0240, SapurV1A.0002s0100, SapurV1A.0980s0090, SapurV1A.0044s0120, SapurV1A.0336s0020, SapurV1A.0667s0160, SapurV1A.5129s0010, SapurV1A.0010s0430,
SapurV1A.0159s0310, SapurV1A.0380s0010, SapurV1A.0280s0030, SapurV1A.0322s0140, SapurV1A.0973s0060, SapurV1A.0019s1040, SapurV1A.0006s0800, SapurV1A.0057s0370, SapurV1A.0699s0290, SapurV1A.0806s0060, SapurV1A.1601s0040, SapurV1A.0049s0400, SapurV1A.0143s0030, SapurV1A.0052s0380, SapurV1A.0214s0290, SapurV1A.0005s0970, SapurV1A.0316s0160, SapurV1A.1022s0030, SapurV1A.0182s0100, SapurV1A.0796s0040, SapurV1A.0927s0090, SapurV1A.0204s0170, SapurV1A.2105s0010, SapurV1A.0171s0060, SapurV1A.0101s0290,
SapurV1A.0750s0020, SapurV1A.0056s0360, SapurV1A.0586s0090, SapurV1A.1159s0040, SapurV1A.0933s0100, SapurV1A.0056s0620, SapurV1A.0899s0100, SapurV1A.1730s0060, SapurV1A.0951s0050, SapurV1A.0025s0530, SapurV1A.0062s0220, SapurV1A.0179s0380, SapurV1A.0001s1660, SapurV1A.0208s0350, SapurV1A.0642s0070, SapurV1A.0023s0520, SapurV1A.6433s0010, SapurV1A.8203s0010, SapurV1A.2159s0010, SapurV1A.0152s0370, SapurV1A.0063s0020, SapurV1A.0240s0010, SapurV1A.0156s0150, SapurV1A.0802s0200, SapurV1A.2589s0010,
SapurV1A.1616s0050, SapurV1A.0039s0330, SapurV1A.0005s1080, SapurV1A.0144s0210, SapurV1A.0010s0180, SapurV1A.0164s0450, SapurV1A.0512s0080, SapurV1A.0902s0140, SapurV1A.1265s0010, SapurV1A.0068s0020, SapurV1A.0041s0310, SapurV1A.0357s0060, SapurV1A.0555s0030, SapurV1A.0079s0500, SapurV1A.1549s0040, SapurV1A.0324s0120, SapurV1A.0119s0200, SapurV1A.0577s0050, SapurV1A.0266s0360, SapurV1A.0017s0830, SapurV1A.1944s0030, SapurV1A.6199s0010, SapurV1A.0101s0250, SapurV1A.0052s0630, SapurV1A.0209s0240,
SapurV1A.0187s0320, SapurV1A.0039s0200, SapurV1A.0708s0160, SapurV1A.0386s0260, SapurV1A.0001s1600, SapurV1A.0070s0280, SapurV1A.0535s0020, SapurV1A.2987s0010, SapurV1A.0442s0200, SapurV1A.0962s0120, SapurV1A.0317s0030, SapurV1A.3869s0010, SapurV1A.0104s0430, SapurV1A.0317s0060, SapurV1A.0072s0390, SapurV1A.0083s0280, SapurV1A.3419s0020, SapurV1A.0355s0040, SapurV1A.0032s0470, SapurV1A.0527s0130, SapurV1A.0051s0020, SapurV1A.0317s0040, SapurV1A.2014s0020, SapurV1A.0040s0110, SapurV1A.0097s0030,
SapurV1A.2288s0010, SapurV1A.0292s0180, SapurV1A.0258s0230, SapurV1A.0422s0130, SapurV1A.0390s0240, SapurV1A.0854s0090, SapurV1A.1225s0130, SapurV1A.0258s0290, SapurV1A.0272s0190, SapurV1A.1036s0010, SapurV1A.0444s0270, SapurV1A.0171s0290, SapurV1A.0558s0100, SapurV1A.0978s0040, SapurV1A.0081s0570, SapurV1A.1150s0110, SapurV1A.0070s0810, SapurV1A.3314s0020, SapurV1A.0022s0050, SapurV1A.1014s0020, SapurV1A.0500s0220, SapurV1A.1939s0030, SapurV1A.0554s0260, SapurV1A.0523s0210, SapurV1A.0729s0040,
SapurV1A.0449s0360, SapurV1A.0265s0050, SapurV1A.3053s0010, SapurV1A.0156s0120, SapurV1A.1856s0020, SapurV1A.0302s0120, SapurV1A.0017s0130, SapurV1A.0173s0180, SapurV1A.0507s0180, SapurV1A.0090s0190, SapurV1A.2640s0020, SapurV1A.0371s0150, SapurV1A.0948s0110, SapurV1A.0557s0100, SapurV1A.0107s0340, SapurV1A.0890s0110, SapurV1A.1463s0020, SapurV1A.0149s0530, SapurV1A.0858s0100, SapurV1A.0010s0250, SapurV1A.0213s0330, SapurV1A.0142s0300, SapurV1A.1797s0030, SapurV1A.3589s0010, SapurV1A.0202s0440,
SapurV1A.0197s0160, SapurV1A.1087s0070, SapurV1A.0256s0030, SapurV1A.0117s0310, SapurV1A.1300s0070, SapurV1A.0237s0470, SapurV1A.1520s0030, SapurV1A.2327s0010, SapurV1A.0052s0370, SapurV1A.1829s0040, SapurV1A.0035s0660, SapurV1A.0345s0140, SapurV1A.1163s0010, SapurV1A.0071s0390, SapurV1A.0970s0020, SapurV1A.3412s0010, SapurV1A.0087s0040, SapurV1A.0196s0310, SapurV1A.0449s0230, SapurV1A.4401s0010, SapurV1A.0033s0330, SapurV1A.0770s0130, SapurV1A.0011s0620, SapurV1A.1009s0090, SapurV1A.0898s0050,
SapurV1A.0501s0060, SapurV1A.0918s0150, SapurV1A.0795s0090, SapurV1A.0382s0160, SapurV1A.0691s0110, SapurV1A.0265s0120, SapurV1A.1340s0020, SapurV1A.5672s0010, SapurV1A.2304s0020, SapurV1A.0208s0370, SapurV1A.0570s0090, SapurV1A.0106s0010, SapurV1A.0371s0240, SapurV1A.0718s0050, SapurV1A.0225s0150, SapurV1A.3425s0010, SapurV1A.0126s0110, SapurV1A.0098s0160, SapurV1A.0105s0220, SapurV1A.0151s0090, SapurV1A.1559s0020, SapurV1A.0947s0060, SapurV1A.2312s0040, SapurV1A.2471s0010, SapurV1A.0125s0510,
SapurV1A.0537s0160, SapurV1A.0643s0040, SapurV1A.0095s0160, SapurV1A.0199s0010, SapurV1A.2659s0010, SapurV1A.1292s0050, SapurV1A.0276s0140, SapurV1A.0005s0230, SapurV1A.0068s0140, SapurV1A.0021s0860, SapurV1A.0574s0150, SapurV1A.0028s0100, SapurV1A.1382s0050, SapurV1A.0163s0210, SapurV1A.0313s0120, SapurV1A.0239s0150, SapurV1A.0716s0170, SapurV1A.2117s0010, SapurV1A.0159s0300, SapurV1A.0245s0170, SapurV1A.1496s0060, SapurV1A.0632s0100, SapurV1A.0014s0750, SapurV1A.1935s0010, SapurV1A.0677s0100,
SapurV1A.1232s0050, SapurV1A.0414s0020, SapurV1A.0068s0060, SapurV1A.0356s0080, SapurV1A.0001s0790, SapurV1A.0584s0070, SapurV1A.0622s0050, SapurV1A.0321s0130, SapurV1A.0370s0140, SapurV1A.2187s0040, SapurV1A.1314s0010, SapurV1A.0042s0270, SapurV1A.0032s0570, SapurV1A.1428s0020, SapurV1A.0778s0020, SapurV1A.0206s0390, SapurV1A.0005s0950, SapurV1A.0034s0520, SapurV1A.0134s0170, SapurV1A.0494s0130, SapurV1A.0449s0290, SapurV1A.0092s0550, SapurV1A.0098s0440, SapurV1A.1685s0060, SapurV1A.0663s0020,
SapurV1A.0651s0040, SapurV1A.0621s0190, SapurV1A.0746s0080, SapurV1A.0591s0060, SapurV1A.0155s0080, SapurV1A.0079s0270, SapurV1A.0151s0050, SapurV1A.0794s0080, SapurV1A.0753s0040, SapurV1A.0031s0010, SapurV1A.3143s0020, SapurV1A.0114s0340, SapurV1A.0514s0280, SapurV1A.0004s0710, SapurV1A.0008s0600, SapurV1A.0163s0260, SapurV1A.3951s0020, SapurV1A.0021s0700, SapurV1A.0021s0670, SapurV1A.0273s0220, SapurV1A.0097s0150, SapurV1A.0200s0120, SapurV1A.1048s0030, SapurV1A.1034s0020, SapurV1A.1540s0020,
SapurV1A.0002s1010, SapurV1A.2345s0010, SapurV1A.0540s0170, SapurV1A.3271s0010, SapurV1A.0154s0240, SapurV1A.0353s0260, SapurV1A.0419s0090, SapurV1A.2105s0020, SapurV1A.0767s0100, SapurV1A.0817s0060, SapurV1A.0163s0020, SapurV1A.0208s0190, SapurV1A.0081s0460, SapurV1A.4896s0010, SapurV1A.4765s0010, SapurV1A.0204s0070, SapurV1A.0537s0190, SapurV1A.0006s1260, SapurV1A.0034s0420, SapurV1A.0006s0480, SapurV1A.0063s0070, SapurV1A.0042s0630, SapurV1A.0141s0100, SapurV1A.0059s0240, SapurV1A.0181s0040,
SapurV1A.0017s1030, SapurV1A.3590s0010, SapurV1A.0034s0260, SapurV1A.0051s0510, SapurV1A.1166s0010, SapurV1A.0025s0740, SapurV1A.0076s0490, SapurV1A.0175s0010, SapurV1A.0585s0050, SapurV1A.0125s0110, SapurV1A.0160s0020, SapurV1A.0860s0080, SapurV1A.1164s0100, SapurV1A.0018s0420, SapurV1A.0694s0050, SapurV1A.0437s0060, SapurV1A.0372s0260, SapurV1A.5119s0010, SapurV1A.0100s0250, SapurV1A.0008s0410, SapurV1A.0771s0040, SapurV1A.1220s0030, SapurV1A.2239s0010, SapurV1A.0263s0090, SapurV1A.1131s0050,
SapurV1A.0063s0080, SapurV1A.0036s1000, SapurV1A.0611s0120, SapurV1A.0496s0040, SapurV1A.0001s2170, SapurV1A.0321s0120, SapurV1A.0752s0120, SapurV1A.0060s0130, SapurV1A.0130s0380, SapurV1A.2369s0030, SapurV1A.0109s0250, SapurV1A.0014s0480, SapurV1A.3847s0010, SapurV1A.0302s0020, SapurV1A.0801s0020, SapurV1A.2534s0010, SapurV1A.0511s0070, SapurV1A.0058s0390, SapurV1A.0241s0040, SapurV1A.0054s0510, SapurV1A.0011s0400, SapurV1A.0442s0250, SapurV1A.0093s0210, SapurV1A.0148s0060, SapurV1A.0100s0270,
SapurV1A.0384s0150, SapurV1A.1482s0050, SapurV1A.0006s1340, SapurV1A.0106s0450, SapurV1A.0829s0080, SapurV1A.1912s0020, SapurV1A.0289s0260, SapurV1A.0362s0150, SapurV1A.0214s0180, SapurV1A.0037s0180, SapurV1A.0888s0110, SapurV1A.0082s0260, SapurV1A.0845s0060, SapurV1A.0282s0190, SapurV1A.1794s0030, SapurV1A.0801s0050, SapurV1A.1337s0050, SapurV1A.0875s0030, SapurV1A.0077s0180, SapurV1A.0227s0110, SapurV1A.1373s0010, SapurV1A.2426s0020, SapurV1A.0752s0090, SapurV1A.0332s0220, SapurV1A.2070s0010,
SapurV1A.0516s0180, SapurV1A.0727s0070, SapurV1A.0278s0190, SapurV1A.0025s0850, SapurV1A.0574s0140, SapurV1A.0344s0260, SapurV1A.1290s0130, SapurV1A.1160s0080, SapurV1A.0118s0170, SapurV1A.0880s0070, SapurV1A.0802s0250, SapurV1A.0578s0130, SapurV1A.0085s0410, SapurV1A.0338s0320, SapurV1A.0241s0050, SapurV1A.0587s0120, SapurV1A.0121s0120, SapurV1A.0626s0230, SapurV1A.0746s0030, SapurV1A.1214s0020, SapurV1A.0038s0170, SapurV1A.4598s0010, SapurV1A.0051s0130, SapurV1A.0223s0310, SapurV1A.0021s0350,
SapurV1A.0079s0190, SapurV1A.0876s0020, SapurV1A.0171s0410, SapurV1A.0282s0210, SapurV1A.1463s0120, SapurV1A.0048s0220, SapurV1A.2486s0020, SapurV1A.0025s0630, SapurV1A.3785s0010, SapurV1A.1330s0030, SapurV1A.0112s0220, SapurV1A.0288s0010, SapurV1A.1093s0060, SapurV1A.0118s0540, SapurV1A.0361s0180, SapurV1A.0523s0060, SapurV1A.0047s0240, SapurV1A.0019s0020, SapurV1A.0024s0010, SapurV1A.0029s0160, SapurV1A.0349s0130, SapurV1A.3018s0010, SapurV1A.1634s0020, SapurV1A.4444s0010, SapurV1A.0049s0210,
SapurV1A.0656s0140, SapurV1A.0213s0300, SapurV1A.5977s0010, SapurV1A.0518s0120, SapurV1A.0001s2320, SapurV1A.0030s0020, SapurV1A.1554s0030, SapurV1A.1474s0050, SapurV1A.0321s0340, SapurV1A.3862s0010, SapurV1A.1187s0010, SapurV1A.0004s0390, SapurV1A.0050s0340, SapurV1A.0620s0140, SapurV1A.0569s0010, SapurV1A.0110s0250, SapurV1A.0561s0100, SapurV1A.1096s0080, SapurV1A.0394s0030, SapurV1A.0021s0010, SapurV1A.0524s0110, SapurV1A.0109s0060, SapurV1A.0152s0100, SapurV1A.0087s0220, SapurV1A.0363s0110,
SapurV1A.0699s0090, SapurV1A.0159s0390, SapurV1A.1048s0040, SapurV1A.2249s0020, SapurV1A.0716s0010, SapurV1A.0521s0010, SapurV1A.0078s0390, SapurV1A.0577s0080, SapurV1A.0012s0510, SapurV1A.1141s0020, SapurV1A.0801s0030, SapurV1A.0079s0370, SapurV1A.0060s0070, SapurV1A.0217s0110, SapurV1A.0554s0080, SapurV1A.0041s0450, SapurV1A.0912s0030, SapurV1A.0657s0050, SapurV1A.0912s0020, SapurV1A.0042s0780, SapurV1A.0029s0010, SapurV1A.0066s0120, SapurV1A.0063s0180, SapurV1A.1302s0010, SapurV1A.0608s0210,
SapurV1A.1394s0010, SapurV1A.0063s0600, SapurV1A.0006s0330, SapurV1A.0587s0010, SapurV1A.0028s0060, SapurV1A.0760s0150, SapurV1A.0356s0270, SapurV1A.0071s0160, SapurV1A.0123s0340, SapurV1A.0014s0590, SapurV1A.0667s0100, SapurV1A.0420s0240, SapurV1A.0031s0350, SapurV1A.0122s0600, SapurV1A.0248s0380, SapurV1A.0005s0530, SapurV1A.0465s0010, SapurV1A.0930s0070, SapurV1A.1186s0100, SapurV1A.0072s0600, SapurV1A.2118s0050, SapurV1A.0247s0220, SapurV1A.0064s0430, SapurV1A.0240s0090, SapurV1A.1269s0010,
SapurV1A.1173s0090, SapurV1A.0669s0040, SapurV1A.0006s0700, SapurV1A.0811s0060, SapurV1A.0384s0280, SapurV1A.4558s0010, SapurV1A.0033s0090, SapurV1A.0134s0380, SapurV1A.4200s0010, SapurV1A.0241s0010, SapurV1A.0005s0960, SapurV1A.0236s0370, SapurV1A.0004s0730, SapurV1A.0801s0210, SapurV1A.0204s0100, SapurV1A.0264s0250, SapurV1A.6989s0010, SapurV1A.0449s0300, SapurV1A.0353s0150, SapurV1A.0087s0270, SapurV1A.1156s0010, SapurV1A.0471s0020, SapurV1A.4072s0010, SapurV1A.1630s0070, SapurV1A.0660s0170,
SapurV1A.0093s0550, SapurV1A.0272s0060, SapurV1A.0017s1100, SapurV1A.0019s0920, SapurV1A.0180s0180, SapurV1A.0335s0080, SapurV1A.1182s0010, SapurV1A.0065s0600, SapurV1A.0001s1720, SapurV1A.0093s0110, SapurV1A.2550s0010, SapurV1A.0208s0030, SapurV1A.0096s0340, SapurV1A.0149s0200, SapurV1A.0377s0200, SapurV1A.0071s0540, SapurV1A.0076s0350, SapurV1A.0124s0120, SapurV1A.1122s0070, SapurV1A.0293s0050, SapurV1A.0280s0020, SapurV1A.0291s0090, SapurV1A.1774s0030, SapurV1A.0093s0040, SapurV1A.0009s0440,
SapurV1A.0008s0570, SapurV1A.1226s0070, SapurV1A.0120s0100, SapurV1A.1388s0020, SapurV1A.0362s0200, SapurV1A.0294s0010, SapurV1A.0034s0540, SapurV1A.1430s0010, SapurV1A.1749s0010, SapurV1A.0649s0140, SapurV1A.0604s0180, SapurV1A.0009s0930, SapurV1A.0020s0710, SapurV1A.0499s0090, SapurV1A.0024s0560, SapurV1A.0879s0020, SapurV1A.0239s0250, SapurV1A.0902s0110, SapurV1A.0499s0240, SapurV1A.1230s0030, SapurV1A.0069s0400, SapurV1A.0031s0430, SapurV1A.0053s0060, SapurV1A.0327s0010, SapurV1A.1777s0020,
SapurV1A.2571s0010, SapurV1A.0065s0580, SapurV1A.0164s0230, SapurV1A.0056s0580, SapurV1A.0333s0370, SapurV1A.0158s0530, SapurV1A.0150s0070, SapurV1A.3518s0020, SapurV1A.0418s0080, SapurV1A.1072s0100, SapurV1A.4361s0010, SapurV1A.1572s0030, SapurV1A.1175s0040, SapurV1A.0215s0350, SapurV1A.1071s0010, SapurV1A.0251s0230, SapurV1A.0853s0050, SapurV1A.0554s0090, SapurV1A.1148s0020, SapurV1A.0247s0170, SapurV1A.0577s0040, SapurV1A.6544s0010, SapurV1A.1301s0030, SapurV1A.0135s0410, SapurV1A.0317s0140,
SapurV1A.0581s0140, SapurV1A.0022s0270, SapurV1A.0237s0150, SapurV1A.0527s0290, SapurV1A.0014s0690, SapurV1A.0117s0380, SapurV1A.0486s0200, SapurV1A.0057s0610, SapurV1A.0955s0040, SapurV1A.0534s0120, SapurV1A.0365s0250, SapurV1A.1218s0070, SapurV1A.0379s0090, SapurV1A.0279s0340, SapurV1A.0849s0030, SapurV1A.0337s0080, SapurV1A.0533s0210, SapurV1A.0172s0190, SapurV1A.1492s0030, SapurV1A.0566s0200, SapurV1A.2236s0020, SapurV1A.0919s0040, SapurV1A.0625s0150, SapurV1A.0768s0040, SapurV1A.0164s0520,
SapurV1A.0018s0830, SapurV1A.0541s0080, SapurV1A.0012s0600, SapurV1A.1520s0040, SapurV1A.0014s0340, SapurV1A.0155s0120, SapurV1A.0415s0100, SapurV1A.0057s0430, SapurV1A.0357s0100, SapurV1A.0106s0430, SapurV1A.0008s0200, SapurV1A.2815s0020, SapurV1A.0999s0030, SapurV1A.0361s0100, SapurV1A.0511s0210, SapurV1A.0975s0040, SapurV1A.0437s0010, SapurV1A.2735s0030, SapurV1A.1047s0030, SapurV1A.3710s0010, SapurV1A.0022s0660, SapurV1A.2057s0030, SapurV1A.0145s0370, SapurV1A.1104s0050, SapurV1A.3472s0010,
SapurV1A.0134s0200, SapurV1A.0268s0030, SapurV1A.0317s0190, SapurV1A.0151s0270, SapurV1A.0155s0110, SapurV1A.0119s0270, SapurV1A.3635s0010, SapurV1A.0002s0930, SapurV1A.0958s0100, SapurV1A.1203s0030, SapurV1A.3463s0030, SapurV1A.0640s0040, SapurV1A.0454s0110, SapurV1A.1338s0060, SapurV1A.0273s0060, SapurV1A.0534s0030, SapurV1A.0976s0140, SapurV1A.0070s0310, SapurV1A.1577s0030, SapurV1A.1241s0060, SapurV1A.0164s0200, SapurV1A.0108s0120, SapurV1A.0199s0030, SapurV1A.0482s0130, SapurV1A.0041s0050,
SapurV1A.0357s0170, SapurV1A.0017s0390, SapurV1A.0139s0120, SapurV1A.1912s0010, SapurV1A.0049s0230, SapurV1A.0142s0110, SapurV1A.0987s0040, SapurV1A.3197s0010, SapurV1A.0027s0670, SapurV1A.0563s0040, SapurV1A.0267s0180, SapurV1A.0578s0150, SapurV1A.1242s0030, SapurV1A.0425s0170, SapurV1A.0209s0020, SapurV1A.0500s0230, SapurV1A.0034s0340, SapurV1A.0080s0300, SapurV1A.1390s0010, SapurV1A.0043s0690, SapurV1A.0295s0070, SapurV1A.0451s0180, SapurV1A.3521s0030, SapurV1A.0044s0150, SapurV1A.1311s0020,
SapurV1A.0190s0290, SapurV1A.1345s0060, SapurV1A.0047s0180, SapurV1A.0218s0030, SapurV1A.0038s0830, SapurV1A.0217s0100, SapurV1A.0487s0170, SapurV1A.0130s0110, SapurV1A.0015s0730, SapurV1A.0008s0500, SapurV1A.0054s0440, SapurV1A.0327s0240, SapurV1A.0281s0230, SapurV1A.0016s0990, SapurV1A.0452s0040, SapurV1A.0354s0130, SapurV1A.2345s0020, SapurV1A.0506s0140, SapurV1A.2022s0060, SapurV1A.0228s0080, SapurV1A.0200s0380, SapurV1A.0903s0070, SapurV1A.4968s0020, SapurV1A.1505s0040, SapurV1A.0076s0520,
SapurV1A.0079s0350, SapurV1A.0228s0110, SapurV1A.0061s0450, SapurV1A.1835s0050, SapurV1A.0175s0280, SapurV1A.0220s0370, SapurV1A.0080s0180, SapurV1A.0041s0580, SapurV1A.0002s0080, SapurV1A.0226s0320, SapurV1A.0187s0250, SapurV1A.1543s0030, SapurV1A.0676s0130, SapurV1A.2278s0030, SapurV1A.5211s0010, SapurV1A.0200s0330, SapurV1A.0154s0260, SapurV1A.0079s0140, SapurV1A.6053s0010, SapurV1A.0269s0110, SapurV1A.0481s0080, SapurV1A.0958s0210, SapurV1A.2197s0050, SapurV1A.2120s0010, SapurV1A.0322s0200,
SapurV1A.0241s0240, SapurV1A.0670s0030, SapurV1A.0423s0180, SapurV1A.1243s0020, SapurV1A.0431s0060, SapurV1A.0846s0210, SapurV1A.1550s0020, SapurV1A.0139s0340, SapurV1A.0015s0130, SapurV1A.0866s0040, SapurV1A.0013s0750, SapurV1A.1409s0090, SapurV1A.0801s0010, SapurV1A.0007s0140, SapurV1A.0027s0470, SapurV1A.0009s0410, SapurV1A.0162s0450, SapurV1A.0060s0460, SapurV1A.0765s0060, SapurV1A.0166s0300, SapurV1A.5720s0010, SapurV1A.1211s0080
